7-cyano-7-deazaguanine biosynthesis in Pacificibacter maritimus

Class: Purine metabolism. Proteins placed by automatic annotation (unreviewed entries).

Member: 6-carboxytetrahydropterin synthase (EC 4.1.2.50). Genes: EDD53_0559 (A0A3N4VC83)
  7,8-dihydroneopterin 3'-triphosphate + H2O = 6-carboxy-5,6,7,8-tetrahydropterin + triphosphate + acetaldehyde + 2 H(+) [RHEA:27966]
Member: 7-carboxy-7-deazaguanine synthase (EC 4.3.99.3). Genes: queE (EDD53_0558, A0A3N4UVC9)
  6-carboxy-5,6,7,8-tetrahydropterin + H(+) = 7-carboxy-7-carbaguanine + NH4(+) [RHEA:27974]
Member: 7-cyano-7-deazaguanine synthase (EC 6.3.4.20). Genes: queC (EDD53_0560, A0A3N4UVC8)
  7-carboxy-7-carbaguanine + NH4(+) + 2 ATP = 7-cyano-7-carbaguanine + 2 AMP + 2 diphosphate + 2 H(+) [RHEA:27982]
